Pathway: Selenocompound metabolism - Ornithinimicrobium cryptoxanthini
KEGG pathway ocp00450
Organism: Ornithinimicrobium cryptoxanthini (Prokaryotes > Bacteria > Actinomycetota > Ornithinimicrobium)
Genes are placed on KEGG's reference pathway by orthology. The organism may not use every step.
Class: Metabolism > Metabolism of other amino acids

## Reactions
  L-Selenocysteine => L-Alanine + Hydrogen selenide. L-Selenocysteine + Reduced acceptor <=> Hydrogen selenide + L-Alanine + Acceptor (R03599, EC 4.4.1.16). Catalysed by cysteine desulfurase / selenocysteine lyase: NF557_09555.
  Hydrogen selenide => Selenophosphoric acid. ATP + Hydrogen selenide + H2O <=> AMP + Selenophosphoric acid + Orthophosphate (R03595, EC 2.7.9.3). Catalysed by selenide, water dikinase: selD (NF557_11825).
  L-Seryl-tRNA(Sec) + Selenophosphoric acid => L-Selenocysteinyl-tRNA(Sec). L-Seryl-tRNA(Sec) + Selenophosphoric acid <=> L-Selenocysteinyl-tRNA(Sec) + Orthophosphate (R08219, EC 2.9.1.1). Catalysed by L-seryl-tRNA(Ser) seleniumtransferase: selA (NF557_11835).
  L-Selenocysteine => L-Selenocystathionine. O-Phosphorylhomoserine + L-Selenocysteine <=> L-Selenocystathionine + Orthophosphate (R04944, EC 2.5.1.48). Catalysed by cystathionine gamma-synthase: NF557_10325, NF557_16600.
  L-Selenocystathionine => Selenohomocysteine. L-Selenocystathionine + H2O <=> Selenohomocysteine + Ammonia + Pyruvate (R04941, EC 4.4.1.13). Catalysed by cysteine-S-conjugate beta-lyase: NF557_01170.
  Selenohomocysteine => L-Selenomethionine. Selenohomocysteine + 5-Methyltetrahydropteroyltri-L-glutamate <=> L-Selenomethionine + Tetrahydropteroyltri-L-glutamate (R09365, EC 2.1.1.13). Catalysed by 5-methyltetrahydrofolate--homocysteine methyltransferase: metH (NF557_02560).
  L-Selenomethionine => Methaneselenol. L-Selenomethionine + H2O <=> Methaneselenol + Ammonia + 2-Oxobutanoate (R04770, EC 4.4.1.11). Catalysed by methionine-gamma-lyase: NF557_01875.
  L-Selenomethionine => Selenomethionyl-tRNA(Met). ATP + L-Selenomethionine + tRNA(Met) <=> AMP + Diphosphate + Selenomethionyl-tRNA(Met) (R04773, EC 6.1.1.10). Catalysed by methionyl-tRNA synthetase: metG (NF557_14520).
  L-Selenocysteine => L-Selenocystathionine. O-Succinyl-L-homoserine + L-Selenocysteine <=> L-Selenocystathionine + Succinate (R04946, EC 2.5.1.48). Catalysed by cystathionine gamma-synthase: NF557_10325, NF557_16600.
  Selenite => Hydrogen selenide. Hydrogen selenide + 3 NADP+ + 3 H2O <=> Selenite + 3 NADPH + 5 H+ (R03596, EC 1.8.1.9). Catalysed by thioredoxin reductase (NADPH): NF557_08625, trxB (NF557_17445).
  Methylselenic acid => Methaneselenol. 2 NADPH + 2 H+ + Methylselenic acid <=> 2 NADP+ + 2 H2O + Methaneselenol (R09372, EC 1.8.1.9). Catalysed by thioredoxin reductase (NADPH): NF557_08625, trxB.
